Pathway: Riboflavin metabolism - Geotalea uraniireducens
KEGG pathway gur00740
Organism: Geotalea uraniireducens (Prokaryotes > Bacteria > Thermodesulfobacteriota > Geotalea)
The steps and any description are KEGG's general ones. This genome's genes are matched to them by orthology.
Class: Metabolism > Metabolism of cofactors and vitamins

Riboflavin biosynthesis, plants and bacteria, GTP => riboflavin/FMN/FAD (module M00125, partly present):
(1) GTP => 2,5-Diamino-6-(5-phospho-D-ribosylamino)pyrimidin-4(3H)-one. GTP + 4 H2O <=> Formate + 2,5-Diamino-6-(5-phospho-D-ribosylamino)pyrimidin-4(3H)-one + 2 Orthophosphate (R00425, EC 3.5.4.25). Catalysed by 3,4-dihydroxy 2-butanone 4-phosphate synthase / GTP cyclohydrolase II: Gura_2181.
(2) 2,5-Diamino-6-(5-phospho-D-ribosylamino)pyrimidin-4(3H)-one => 5-Amino-6-(5'-phosphoribosylamino)uracil. 2,5-Diamino-6-(5-phospho-D-ribosylamino)pyrimidin-4(3H)-one + H2O <=> 5-Amino-6-(5'-phosphoribosylamino)uracil + Ammonia (R03459, EC 3.5.4.26). Catalysed by diaminohydroxyphosphoribosylaminopyrimidine deaminase / 5-amino-6-(5-phosphoribosylamino)uracil reductase: Gura_2183.
(3) 5-Amino-6-(5'-phosphoribosylamino)uracil => 5-Amino-6-(5'-phospho-D-ribitylamino)uracil. 5-Amino-6-(5'-phospho-D-ribitylamino)uracil + NADP+ <=> 5-Amino-6-(5'-phosphoribosylamino)uracil + NADPH + H+ (R03458, EC 1.1.1.193). Catalysed by diaminohydroxyphosphoribosylaminopyrimidine deaminase / 5-amino-6-(5-phosphoribosylamino)uracil reductase: Gura_2183.
(4) 5-Amino-6-(5'-phospho-D-ribitylamino)uracil => 5-Amino-6-(1-D-ribitylamino)uracil. Reaction R07280. No gene is listed for this step.
(5) New starting compound: D-Ribulose 5-phosphate => L-3,4-Dihydroxybutan-2-one 4-phosphate. D-Ribulose 5-phosphate <=> L-3,4-Dihydroxybutan-2-one 4-phosphate + Formate (R07281, EC 4.1.99.12). Catalysed by 3,4-dihydroxy 2-butanone 4-phosphate synthase / GTP cyclohydrolase II: Gura_2181.
(6) 5-Amino-6-(1-D-ribitylamino)uracil + L-3,4-Dihydroxybutan-2-one 4-phosphate => 6,7-Dimethyl-8-(D-ribityl)lumazine. 5-Amino-6-(1-D-ribitylamino)uracil + L-3,4-Dihydroxybutan-2-one 4-phosphate <=> 6,7-Dimethyl-8-(D-ribityl)lumazine + 2 H2O + Orthophosphate (R04457, EC 2.5.1.78). Catalysed by 6,7-dimethyl-8-ribityllumazine synthase: Gura_2180.
(7) 6,7-Dimethyl-8-(D-ribityl)lumazine => Riboflavin. 2 6,7-Dimethyl-8-(D-ribityl)lumazine <=> Riboflavin + 5-Amino-6-(1-D-ribitylamino)uracil (R00066, EC 2.5.1.9). Catalysed by riboflavin synthase: Gura_2182.
(8) Riboflavin => FMN. ATP + Riboflavin <=> ADP + FMN (R00549, EC 2.7.1.26). Catalysed by riboflavin kinase / FMN adenylyltransferase: Gura_2686.
(9) FMN => FAD. ATP + FMN <=> Diphosphate + FAD (R00161, EC 2.7.7.2). Catalysed by riboflavin kinase / FMN adenylyltransferase: Gura_2686.

Further reactions:
Dimethylallyl phosphate + Reduced FMN => Prenylated FMNH2. Dimethylallyl phosphate + Reduced FMN <=> Prenylated FMNH2 + Orthophosphate (R11225, EC 2.5.1.129). Catalysed by flavin prenyltransferase: Gura_4283.
Dimethylallyl diphosphate => Dimethylallyl phosphate. Dimethylallyl diphosphate + H2O <=> Dimethylallyl phosphate + Orthophosphate (R12896, EC 3.6.1.-). Catalysed by ADP-ribose diphosphatase: Gura_0176.

Compounds on the reference map, across all species:
FAD; GTP; FMN; D-Ribulose 5-phosphate; Dimethylallyl diphosphate; Riboflavin; Ribitol; Reduced riboflavin; 5-Amino-6-(5'-phosphoribosylamino)uracil; 2,5-Diamino-6-(5-phospho-D-ribosylamino)pyrimidin-4(3H)-one; FADH2; Prenol; Lumichrome; Reduced FMN; Dimethylbenzimidazole; 6,7-Dimethyl-8-(D-ribityl)lumazine; 5-Amino-6-(5'-phospho-D-ribitylamino)uracil; 5-Amino-6-(1-D-ribitylamino)uracil; 7-Hydroxy-6-methyl-8-ribityllumazine; L-3,4-Dihydroxybutan-2-one 4-phosphate; 2-Amino-5-formylamino-6-(5-phospho-D-ribosylamino)pyrimidin-4(3H)-one; 2,5-Diamino-6-(5-phospho-D-ribitylamino)pyrimidin-4(3H)-one; Dimethylallyl phosphate; Prenylated FMNH2

Related pathways:
Pentose phosphate pathway; Pentose and glucuronate interconversions; Purine metabolism; Porphyrin metabolism; Terpenoid backbone biosynthesis
